One subsystem of EMBL GEMs Sulfitobacter noctilucae NB 68, a genome-scale metabolic model of Sulfitobacter noctilucae NB 68: 11 reactions and 17 genes.
The model file names no subsystems; reactions are grouped by the subsystem or pathway that their identifiers have in BiGG, VMH, KEGG or MetaCyc, so a group may be only a fragment of its pathway.

1. Alanyl aminopeptidase (cys-gly), EC 3.4.13.18
   Cys-Gly + H2O -> L-Cysteine + Glycine  (cytosol)
   Genes: WP_025050213.1 or WP_025053142.1 or WP_025053355.1

2. Cysteine synthase  Thiosulfate, EC 2.5.1.47, 2.5.1.49, 4.2.99.8
   O-Acetyl-L-serine + Reduced thioredoxin + Thiosulfate <-> Acetate + L-Cysteine + H+ + Sulfite + Oxidized thioredoxin  (cytosol)
   Genes: WP_025051045.1

3. Sulfate adenyltransferase, EC 2.7.7.4
   ATP + GTP + H2O + Sulfate -> Adenosine 5'-phosphosulfate + GDP + Phosphate + Diphosphate  (cytosol)
   Genes: WP_037970756.1

4. Adenylyl-sulfate kinase, EC 2.7.1.25
   Adenosine 5'-phosphosulfate + ATP -> ADP + H+ + 3'-Phosphoadenylyl sulfate  (cytosol)
   Genes: WP_081780994.1

5. Phosphoadenylyl-sulfate reductase (thioredoxin), EC 1.8.4.8
   3'-Phosphoadenylyl sulfate + Reduced thioredoxin -> 2 H+ + Adenosine 3',5'-bisphosphate + Sulfite + Oxidized thioredoxin  (cytosol)
   Genes: WP_025050172.1 or WP_025051820.1 or WP_025052746.1

6. 3',5'-bisphosphate nucleotidase, EC 3.1.3.7
   H2O + Adenosine 3',5'-bisphosphate -> AMP + Phosphate  (cytosol)
   Genes: WP_025050191.1 or WP_025051746.1 or WP_025053266.1

7. Phosphoadenylyl-sulfate reductase (glutaredoxin), EC 1.8.4.8
   Glutaredoxin (reduced) + 3'-Phosphoadenylyl sulfate -> Glutaredoxin (oxidized) + 2 H+ + Adenosine 3',5'-bisphosphate + Sulfite  (cytosol)
   Genes: WP_025051766.1

8. Serine O-acetyltransferase, EC 2.3.1.30
   Acetyl-CoA + L-Serine <-> O-Acetyl-L-serine + CoA  (cytosol)
   Genes: WP_025052699.1

9. Cysteine synthase, EC 2.5.1.65
   O-Acetyl-L-serine + Hydrogen sulfide -> Acetate + L-Cysteine + H+  (cytosol)
   Genes: WP_025051045.1 or WP_025052404.1 or WP_025053082.1

10. Cysteine synthase, EC 2.5.1.47, 2.5.1.65
   O-Acetyl-L-serine + Hydrogen sulfide -> Acetate + L-Cysteine  (cytosol)
   Genes: WP_025051045.1

11. O-acetyl-L-serine sulfhydrylase, EC 2.5.1.47
   O-Acetyl-L-serine + Thiosulfate -> Acetate + S-Sulfo-L-cysteine  (cytosol)
   Genes: WP_025051045.1 or WP_025051973.1

Genes: WP_081780994.1, WP_025051045.1, WP_025050213.1, WP_025053142.1, WP_025053355.1, WP_025050191.1, WP_025051746.1, WP_025053266.1, WP_025052404.1, WP_025053082.1, WP_025050172.1, WP_025051820.1, WP_025052746.1, WP_025051766.1, WP_037970756.1, WP_025052699.1, WP_025051973.1

Subsystem: Cysteine Metabolism